Pathway: Valine, leucine and isoleucine degradation - Lactobacillus amylovorus 30SC
KEGG pathway lai00280
Organism: Lactobacillus amylovorus 30SC (Prokaryotes > Bacteria > Bacilli > Lactobacillus)
The steps and any description are KEGG's general ones. This genome's genes are matched to them by orthology.
Class: Metabolism > Amino acid metabolism

## Reactions
  L-Leucine <=> 4-Methyl-2-oxopentanoate. L-Leucine + 2-Oxoglutarate <=> 4-Methyl-2-oxopentanoate + L-Glutamate (R01090, EC 2.6.1.42). Catalysed by branched-chain amino acid aminotransferase: LAC30SC_07475.
  Acetyl-CoA <=> Acetoacetyl-CoA. 2 Acetyl-CoA <=> CoA + Acetoacetyl-CoA (R00238, EC 2.3.1.9). Catalysed by acetyl-CoA C-acetyltransferase: LAC30SC_03140.
  Acetyl-CoA + Acetoacetyl-CoA => (S)-3-Hydroxy-3-methylglutaryl-CoA. (S)-3-Hydroxy-3-methylglutaryl-CoA + CoA <=> Acetyl-CoA + H2O + Acetoacetyl-CoA (R01978, EC 2.3.3.10). Catalysed by hydroxymethylglutaryl-CoA synthase: LAC30SC_03150.
  L-Valine <=> 3-Methyl-2-oxobutanoic acid. L-Valine + 2-Oxoglutarate <=> 3-Methyl-2-oxobutanoic acid + L-Glutamate (R01214, EC 2.6.1.42). Catalysed by branched-chain amino acid aminotransferase: LAC30SC_07475.
  L-Isoleucine <=> (S)-3-Methyl-2-oxopentanoic acid. L-Isoleucine + 2-Oxoglutarate <=> (S)-3-Methyl-2-oxopentanoic acid + L-Glutamate (R02199, EC 2.6.1.42). Catalysed by branched-chain amino acid aminotransferase: LAC30SC_07475.
